Bacteriochlorophyll biosynthesis in Moorena producens 3L

Class: Porphyrin-containing compound metabolism. Proteins placed by automatic annotation (unreviewed entries).

Member: ferredoxin:protochlorophyllide reductase (ATP-dependent) (EC 1.3.7.7). Genes: chlB (LYNGBM3L_48530, F4XXR7)
  chlorophyllide a + oxidized 2[4Fe-4S]-[ferredoxin] + 2 ADP + 2 phosphate = protochlorophyllide a + reduced 2[4Fe-4S]-[ferredoxin] + 2 ATP + 2 H2O [RHEA:28202]
